A KEGG organism pathway
Organism: Staphylococcus parequorum (Prokaryotes > Bacteria > Bacilli > Staphylococcus)
The steps and any description are KEGG's general ones. This genome's genes are matched to them by orthology.
Only part of this genome's gene assignments is listed here.

## Reactions
- (2S,4S)-4-Hydroxy-2,3,4,5-tetrahydrodipicolinate => 2,3,4,5-Tetrahydrodipicolinate. 2,3,4,5-Tetrahydrodipicolinate + NAD+ + H2O <=> (2S,4S)-4-Hydroxy-2,3,4,5-tetrahydrodipicolinate + NADH + H+ (R04198, EC 1.17.1.8). Catalysed by 4-hydroxy-tetrahydrodipicolinate reductase: dapB (AAA453_09135).
- (2S,4S)-4-Hydroxy-2,3,4,5-tetrahydrodipicolinate => 2,3,4,5-Tetrahydrodipicolinate. 2,3,4,5-Tetrahydrodipicolinate + NADP+ + H2O <=> (2S,4S)-4-Hydroxy-2,3,4,5-tetrahydrodipicolinate + NADPH + H+ (R04199, EC 1.17.1.8). Catalysed by 4-hydroxy-tetrahydrodipicolinate reductase: dapB.
- 2,3,4,5-Tetrahydrodipicolinate => N-Acetyl-L-2-amino-6-oxopimelate. 2,3,4,5-Tetrahydrodipicolinate + Acetyl-CoA + H2O <=> N-Acetyl-L-2-amino-6-oxopimelate + CoA (R04364, EC 2.3.1.89). Catalysed by tetrahydrodipicolinate N-acetyltransferase: dapD (AAA453_09130).

Name of this pathway: Lysine biosynthesis - Staphylococcus parequorum
KEGG pathway spak00300
Class: Metabolism > Amino acid metabolism
